Tricarboxylic acid cycle in Caenimonas sedimenti

Class: Carbohydrate metabolism. Proteins placed by automatic annotation (unreviewed entries).

Sub-pathway: isocitrate from oxaloacetate
Step 1 of 2: citrate synthase (unknown stereospecificity) (EC 2.3.3.16); citrate (Si)-synthase (EC 2.3.3.1). Genes: FN976_18870 (A0A562ZM01)
  oxaloacetate + acetyl-CoA + H2O = citrate + CoA + H(+) [RHEA:16845]
Step 2 of 2: aconitate hydratase (EC 4.2.1.3). Genes: acnA (FN976_23110, A0A562ZK10), FN976_18960 (A0A562ZLB8)
  citrate = D-threo-isocitrate [RHEA:10336]
Step 2 of 2: aconitate hydratase (EC 4.2.1.3); 2-methylisocitrate dehydratase (EC 4.2.1.99). Genes: acnB (FN976_18920, A0A562ZMG5)
  citrate = D-threo-isocitrate [RHEA:10336]
  (2S,3R)-3-hydroxybutane-1,2,3-tricarboxylate = 2-methyl-cis-aconitate + H2O [RHEA:17941]

Sub-pathway: succinate from succinyl-CoA (ligase route)
Step 1 of 1: succinate--CoA ligase (ADP-forming) (EC 6.2.1.5); succinate--CoA ligase (GDP-forming) (EC 6.2.1.4). Genes: sucC (FN976_26500, A0A562ZF98), sucD (FN976_26495, A0A562ZG11)
  succinate + ATP + CoA = succinyl-CoA + ADP + phosphate [RHEA:17661]
  GTP + succinate + CoA = succinyl-CoA + GDP + phosphate [RHEA:22120]

Sub-pathway: fumarate from succinate (eukaryal route)
Step 1 of 1: succinate dehydrogenase (EC 1.3.5.1). Genes: FN976_18885 (A0A562ZM11)
  a quinone + succinate = fumarate + a quinol [RHEA:40523]

Sub-pathway: (S)-malate from fumarate
Step 1 of 1: fumarate hydratase (EC 4.2.1.2). Genes: fumC (FN976_28330, A0A562ZE45)
  (S)-malate = fumarate + H2O [RHEA:12460]

Not placed at a step:
Other members. Genes: sdhD (FN976_18890, A0A562ZLA1), FN976_09665 (A0A562ZS75), FN976_10355 (A0A562ZSK7), FN976_00655 (A0A562ZXP7)
